superpathway of purine nucleotides de novo biosynthesis I

Organism: Thellungiella parvula
Source: TparvulaCyc enzyme list, placed on PMN pathways by enzyme name (computationally predicted pathway/genome database)

Identifier: PWY-841
Synonyms: purine biosynthesis 2
Pathway class: Purine Nucleotide De Novo Biosynthesis
Sub-pathways: guanosine deoxyribonucleotides de novo biosynthesis I; guanosine ribonucleotides de novo biosynthesis; adenosine ribonucleotides de novo biosynthesis; inosine-5'-phosphate biosynthesis II; 5-aminoimidazole ribonucleotide biosynthesis I
Linked pathways: glycine -> glycine biosynthesis I
Evidence in the reference record: computational

Summary (from the reference record of this pathway):
Purine nucleotides participate in many aspects of cellular metabolism including the structure of DNA and RNA, serving as enzyme cofactors, functioning in cellular signaling, acting as phosphate group donors, and generating cellular energy. Maintenance of the proper balance of intracellular pools of these nucleotides is critical to normal function. This occurs through a combination of de novo biosynthesis and salvage pathways for pre-existing purine bases, nucleosides and nucleotides. The de novo biosynthetic pathway for purine nucleotides is highly conserved among organisms, but its regulation and the organization of the genes encoding the enzymes vary. This fourteen step pathway contains ten steps that branch at IMP to form AMP and GMP, each in two steps. Regulation of the pathway has been well studied in microbes such as Escherichia coli, Bacillus subtilis and Saccharomyces cerevisiae, but little is known about its regulation in higher eukaryotes (metazoa and plants [PMID 8938402]). The pathway appears to vary in archaea [PMID 9150241]. Some organisms, such as the mycoplasmas, do not biosynthesize purine and pyrimidine bases de novo and must rely on salvage pathways [PMID 11737647]. In Saccharomyces cerevisiae regulation of the pathway occurs at both the enzyme level as shown in this pathway, and at the genetic level. For example, at the genetic level positive-acting regulatory proteins Bas1 and Pho2 and biosynthetic intermediates 5'-phosphoribosyl-4-(N-succinocarboxamide)-5-aminoimidazole and/or 5-amino-1-(5-phospho-D-ribosyl)imidazole-4-carboxamide are required to derepress ADE gene expression. Reviewed in [PMID 17052198] and [PMID 1574589].

Reaction steps:
[5-aminoimidazole ribonucleotide biosynthesis I]
1. 5-phospho-α-D-ribose 1-diphosphate + L-glutamine + H2O => 5-phospho-β-D-ribosylamine + diphosphate + L-glutamate (EC 2.4.2.14; PRPPAMIDOTRANS-RXN)
   enzyme: amidophosphoribosyltransferase, encoded by TP3G29810, TP7G32520
2. 5-phospho-β-D-ribosylamine + ATP + glycine => H+ + ADP + phosphate + N1-(5-phospho-β-D-ribosyl)glycinamide (EC 6.3.4.13; GLYRIBONUCSYN-RXN)
   no enzyme is linked to this step in the database
3. an N10-formyltetrahydrofolate + N1-(5-phospho-β-D-ribosyl)glycinamide => a tetrahydrofolate + N2-formyl-N1-(5-phospho-β-D-ribosyl)glycinamide + H+ (EC 2.1.2.2; GART-RXN)
   enzyme: phosphoribosylglycinamide formyltransferase, encoded by TP1G27030
4. ATP + N2-formyl-N1-(5-phospho-β-D-ribosyl)glycinamide + L-glutamine + H2O => H+ + L-glutamate + ADP + phosphate + 2-(formamido)-N1-(5-phospho-β-D-ribosyl)acetamidine (EC 6.3.5.3; FGAMSYN-RXN)
   enzyme: phosphoribosylformylglycinamide synthetase, encoded by TP5G29440
5. ATP + 2-(formamido)-N1-(5-phospho-β-D-ribosyl)acetamidine => H+ + ADP + phosphate + 5-amino-1-(5-phospho-β-D-ribosyl)imidazole (EC 6.3.3.1; AIRS-RXN)
   enzyme: phosphoribosylformylglycinamide cyclo-ligase, encoded by TP5G07410, TP5G14230
[inosine-5'-phosphate biosynthesis II]
6. 5-amino-1-(5-phospho-β-D-ribosyl)imidazole + CO2 <=> 2 H+ + 5-amino-1-(5-phospho-D-ribosyl)imidazole-4-carboxylate (EC 4.1.1.21; AIRCARBOXY-RXN)
   enzyme: phosphoribosylaminoimidazole carboxylase, encoded by TP4G20070
7. ATP + 5-amino-1-(5-phospho-D-ribosyl)imidazole-4-carboxylate + L-aspartate => H+ + ADP + phosphate + 5'-phosphoribosyl-4-(N-succinocarboxamide)-5-aminoimidazole (EC 6.3.2.6; SAICARSYN-RXN)
   enzyme: phosphoribosylaminoimidazole-succinocarboxamide synthase, encoded by TP3G19060
8. 5'-phosphoribosyl-4-(N-succinocarboxamide)-5-aminoimidazole => fumarate + 5-amino-1-(5-phospho-D-ribosyl)imidazole-4-carboxamide (EC 4.3.2.2; AICARSYN-RXN)
   enzyme: 5'-phosphoribosyl-4-(N-succinocarboxamide)-5-aminoimidazole lyase, encoded by TP7G15590
9. an N10-formyltetrahydrofolate + 5-amino-1-(5-phospho-D-ribosyl)imidazole-4-carboxamide => a tetrahydrofolate + 5-formamido-1-(5-phospho-D-ribosyl)-imidazole-4-carboxamide (EC 2.1.2.3; AICARTRANSFORM-RXN)
   no enzyme is linked to this step in the database
10. 5-formamido-1-(5-phospho-D-ribosyl)-imidazole-4-carboxamide => IMP + H2O (EC 3.5.4.10; IMPCYCLOHYDROLASE-RXN)
   no enzyme is linked to this step in the database
[guanosine ribonucleotides de novo biosynthesis]
11. IMP + H2O + NAD+ <=> XMP + NADH + H+ (EC 1.1.1.205; IMP-DEHYDROG-RXN)
   enzyme: inosine 5'-monophosphate dehydrogenase, encoded by TP1G14530, TP5G34520
12. XMP + H2O + L-glutamine + ATP => 2 H+ + L-glutamate + GMP + diphosphate + AMP (EC 6.3.5.2; GMP-SYN-GLUT-RXN)
   enzyme: xanthosine-5'-phosphate:L-glutamine amido-ligase (AMP-forming), encoded by TP2G01000
13. ATP + GMP <=> ADP + GDP (EC 2.7.4.8; GUANYL-KIN-RXN)
   enzyme: guanylate kinase, encoded by TP6G25400, TP4G24150, TP5G05040, TP3G05120
14. ATP + GDP => ADP + GTP (EC 2.7.4.6; GDPKIN-RXN)
   no enzyme is linked to this step in the database
[guanosine deoxyribonucleotides de novo biosynthesis I]
15. GDP + a reduced thioredoxin => dGDP + an oxidized thioredoxin + H2O (EC 1.17.4.1; GDPREDUCT-RXN)
   enzyme: ribonucleoside-diphosphate reductase, encoded by TP3G21230, TP4G00930, TP7G36500, TP2G16190
16. ATP + dGDP => ADP + dGTP (EC 2.7.4.6; DGDPKIN-RXN)
   no enzyme is linked to this step in the database
[adenosine ribonucleotides de novo biosynthesis]
17. L-aspartate + IMP + GTP => adenylosuccinate + phosphate + GDP + 2 H+ (EC 6.3.4.4; ADENYLOSUCCINATE-SYNTHASE-RXN)
   enzyme: adenylosuccinate synthetase, encoded by TP5G05000
18. adenylosuccinate => AMP + fumarate (EC 4.3.2.2; AMPSYN-RXN)
   enzyme: adenylosuccinate lyase, encoded by TP7G15590
19. ATP + AMP <=> 2 ADP (EC 2.7.4.3; ADENYL-KIN-RXN)
   enzyme: adenylate kinase, encoded by TP6G21950, TP4G19570, TP4G21580, TP7G07210, TP7G07220, TP1G09720, TP2G07280, TP2G18340, TP2G26490, TP_UN0015_014, TP_UN0018_009, TP3G00240, TP_UN0050_002, TP6G12520
[adenosine deoxyribonucleotides de novo biosynthesis I]
20. ADP + a reduced thioredoxin => dADP + an oxidized thioredoxin + H2O (EC 1.17.4.1; ADPREDUCT-RXN)
21. ATP + dADP => ADP + dATP (EC 2.7.4.6; DADPKIN-RXN)
   no enzyme is linked to this step in the database

Genes (35): TP3G29810, TP7G32520, TP1G27030, TP5G29440, TP5G07410, TP5G14230, TP4G20070, TP3G19060, TP7G15590, TP1G14530, TP5G34520, TP2G01000, TP6G25400, TP4G24150, TP5G05040, TP3G05120, TP3G21230, TP4G00930, TP7G36500, TP2G16190, TP5G05000, TP6G21950, TP4G19570, TP4G21580, TP7G07210, TP7G07220, TP1G09720, TP2G07280, TP2G18340, TP2G26490, TP_UN0015_014, TP_UN0018_009, TP3G00240, TP_UN0050_002, TP6G12520
